MapMan bin: RNA processing > mRNA silencing > miRNA pathway > miRNA biogenesis > regulatory RNA helicase (RH27/RH51)
Species: Spirodela polyrhiza
Database: MapMan bin assignment (MapMan store resource 545)
Identifier: 16.5.2.1.7
Parent bin: RNA processing > mRNA silencing > miRNA pathway > miRNA biogenesis

Genes assigned to this bin (1):
- spipo24g0026800
